Organism: Hymenobacter aquaticus. Proteins placed by automatic annotation (unreviewed entries).

Sub-pathway: D-glyceraldehyde 3-phosphate and beta-D-fructose 6-phosphate from D-ribose 5-phosphate and D-xylulose 5-phosphate (non-oxidative stage)
Step 2 of 3: transaldolase (EC 2.2.1.2). Genes: fsa (E5K00_06605, A0A4Z0Q5X5), tal (E5K00_11935, A0A4Z0Q857)
  D-sedoheptulose 7-phosphate + D-glyceraldehyde 3-phosphate = D-erythrose 4-phosphate + beta-D-fructose 6-phosphate [RHEA:17053]

Pathway: pentose phosphate pathway (carbohydrate degradation) in Hymenobacter aquaticus.
